Pyruvate metabolism in Gramella forsetii KT0803
Subsystem of EMBL GEMs Gramella forsetii KT0803, a genome-scale metabolic model of Gramella forsetii KT0803. It holds 4 reactions and 3 genes.
The model file names no subsystems; reactions are grouped by the subsystem or pathway that their identifiers have in BiGG, VMH, KEGG or MetaCyc, so a group may be only a fragment of its pathway.

1. Acetyl-CoA synthetase (ACS), EC 6.2.1.1
   Acetate + ATP + CoA -> Acetyl-CoA + AMP + Diphosphate  (cytosol)
   Genes: WP_011709779.1

2. D-Lactaldehyde NAD+ oxidoreductase (glutathione-formylating) (LALDO)
   Reduced glutathione + D-Lactaldehyde + NAD+ <-> H+ + (R)-S-Lactoylglutathione + NADH  (cytosol)
   Genes: WP_011709595.1

3. Alcohol dehydrogenase  reverse rxn  acetaldehyde   ethanol (ALCD2ir), EC 1.1.1.71
   Acetaldehyde + H+ + NADH -> Ethanol + NAD+  (cytosol)
   Genes: WP_011709954.1

4. Alcohol dehydrogenase (ethanol) (ALCD2x), EC 1.1.1.71
   Ethanol + NAD+ <-> Acetaldehyde + H+ + NADH  (cytosol)
   Genes: WP_011709595.1 or WP_011709954.1

Genes: WP_011709779.1, WP_011709954.1, WP_011709595.1